Organism: Calditerricola satsumensis. Proteins placed by automatic annotation (unreviewed entries).

Sub-pathway: AMP from IMP
Step 1 of 2: adenylosuccinate synthase (EC 6.3.4.4). Genes: purA (GCM10007043_08760, A0A8J3F9I5)
  IMP + L-aspartate + GTP = N(6)-(1,2-dicarboxyethyl)-AMP + GDP + phosphate + 2 H(+) [RHEA:15753]
Step 2 of 2: adenylosuccinate lyase (EC 4.3.2.2). Genes: purB (GCM10007043_17310, A0A8J3FC00)
  (2S)-2-[5-amino-1-(5-phospho-beta-D-ribosyl)imidazole-4-carboxamido]succinate = 5-amino-1-(5-phospho-beta-D-ribosyl)imidazole-4-carboxamide + fumarate [RHEA:23920]
  N(6)-(1,2-dicarboxyethyl)-AMP = fumarate + AMP [RHEA:16853]

Pathway: AMP biosynthesis via de novo pathway (purine metabolism) in Calditerricola satsumensis.
